Pathway: Propanoate metabolism - Vagococcus intermedius
KEGG pathway vie00640
Organism: Vagococcus intermedius (Prokaryotes > Bacteria > Bacilli > Vagococcus)
Projected from a reference pathway through KEGG orthologs, so not all of it need apply to this organism.
Class: Metabolism > Carbohydrate metabolism

## Reactions
- 3-Oxopropanoate => Acetyl-CoA. 3-Oxopropanoate + CoA + NAD+ <=> Acetyl-CoA + CO2 + NADH + H+ (R00705, EC 1.2.1.18, 1.2.1.27). Catalysed by malonate-semialdehyde dehydrogenase (acetylating) / methylmalonate-semialdehyde dehydrogenase: OL234_05370, OL234_05530.
- 3-Oxopropanoate => Acetyl-CoA. 3-Oxopropanoate + CoA + NADP+ <=> Acetyl-CoA + CO2 + NADPH + H+ (R00706, EC 1.2.1.18). Catalysed by malonate-semialdehyde dehydrogenase (acetylating) / methylmalonate-semialdehyde dehydrogenase: OL234_05370, OL234_05530.
- Propanoyl phosphate <=> Propanoyl-CoA. Propanoyl-CoA + Orthophosphate <=> Propanoyl phosphate + CoA (R00921, EC 2.3.1.222, 2.3.1.8). Catalysed by phosphate acetyltransferase: pta (OL234_10175); phosphate propanoyltransferase: OL234_05860.
- 2-Oxobutanoate <=> Propanoyl-CoA. 2-Oxobutanoate + CoA <=> Propanoyl-CoA + Formate (R06987, EC 2.3.1.54). Catalysed by formate C-acetyltransferase: pflB (OL234_04635).
- Thiamin diphosphate + 2-Oxobutanoate => 2-(alpha-Hydroxypropyl)thiamine diphosphate. 2-Oxobutanoate + Thiamin diphosphate <=> 2-(alpha-Hydroxypropyl)thiamine diphosphate + CO2 (R10996, EC 1.2.4.4). Catalysed by 2-oxoisovalerate dehydrogenase E1 component subunit alpha: OL234_02175; 2-oxoisovalerate dehydrogenase E1 component subunit beta: OL234_02180.
- 2-(alpha-Hydroxypropyl)thiamine diphosphate + Enzyme N6-(lipoyl)lysine <=> Enzyme N6-(S-propyldihydrolipoyl)lysine + Thiamin diphosphate (R10997, EC 1.2.4.4). Catalysed by 2-oxoisovalerate dehydrogenase E1 component subunit alpha: OL234_02175; 2-oxoisovalerate dehydrogenase E1 component subunit beta: OL234_02180.
- Enzyme N6-(S-propyldihydrolipoyl)lysine => Enzyme N6-(dihydrolipoyl)lysine + Propanoyl-CoA. Propanoyl-CoA + Enzyme N6-(dihydrolipoyl)lysine <=> CoA + Enzyme N6-(S-propyldihydrolipoyl)lysine (R10998, EC 2.3.1.168). Catalysed by 2-oxoisovalerate dehydrogenase E2 component (dihydrolipoyl transacylase): OL234_02185.
- Enzyme N6-(dihydrolipoyl)lysine => Enzyme N6-(lipoyl)lysine. Enzyme N6-(dihydrolipoyl)lysine + NAD+ <=> Enzyme N6-(lipoyl)lysine + NADH + H+ (R07618, EC 1.8.1.4). Catalysed by dihydrolipoyl dehydrogenase: lpdA (OL234_02170), lpdA (OL234_03065).
- Propanoate <=> Propanoyl phosphate. ATP + Propanoate <=> ADP + Propanoyl phosphate (R01353, EC 2.7.2.1, 2.7.2.15). Catalysed by acetate kinase: OL234_09695; propionate kinase: OL234_05815.
- Propenoyl-CoA => Propanoyl-CoA. Propanoyl-CoA + NADP+ <=> Propenoyl-CoA + NADPH + H+ (R00919, EC 1.3.1.-). Catalysed by acrylyl-CoA reductase (NADPH): OL234_00420.
- beta-Alanine <=> 3-Oxopropanoate. beta-Alanine + 2-Oxoglutarate <=> 3-Oxopropanoate + L-Glutamate (R00908, EC 2.6.1.120). Catalysed by beta-alanine---2-oxoglutarate transaminase: OL234_05535.
- Acetyl-CoA => Malonyl-CoA. ATP + Acetyl-CoA + HCO3- <=> ADP + Orthophosphate + Malonyl-CoA (R00742, EC 6.4.1.2). Catalysed by acetyl-CoA carboxylase, biotin carboxylase subunit: OL234_07450; acetyl-CoA carboxylase carboxyl transferase subunit alpha: OL234_07440; acetyl-CoA carboxylase carboxyl transferase subunit beta: accD (OL234_07445); acetyl-CoA carboxylase biotin carboxyl carrier protein: accB (OL234_07460).
- (S)-Methylmalonate semialdehyde => Propanoyl-CoA. (S)-Methylmalonate semialdehyde + CoA + NAD+ <=> Propanoyl-CoA + CO2 + NADH + H+ (R00935, EC 1.2.1.27). Catalysed by malonate-semialdehyde dehydrogenase (acetylating) / methylmalonate-semialdehyde dehydrogenase: OL234_05370, OL234_05530.
- 2-Hydroxybutanoic acid <=> 2-Oxobutanoate. 2-Hydroxybutanoic acid + NAD+ <=> 2-Oxobutanoate + NADH + H+ (R01000, EC 1.1.1.27). Catalysed by L-lactate dehydrogenase: OL234_00695.
- Glycerone phosphate => Methylglyoxal. Glycerone phosphate <=> Methylglyoxal + Orthophosphate (R01016, EC 4.2.3.3). Catalysed by methylglyoxal synthase: mgsA (OL234_00665).
- Hydroxyacetone => Propane-1,2-diol. Propane-1,2-diol + NAD+ <=> Hydroxyacetone + NADH + H+ (R10717, EC 1.1.1.6). Catalysed by glycerol dehydrogenase: OL234_09225.
- (S)-Lactaldehyde <=> Methylglyoxal. (S)-Lactaldehyde + NAD+ <=> Methylglyoxal + NADH + H+ (R10715, EC 1.1.1.6). Catalysed by glycerol dehydrogenase: OL234_09225.
- Propane-1,2-diol => Propanal. Propane-1,2-diol <=> Propanal + H2O (R02376, EC 4.2.1.28). Catalysed by propanediol dehydratase large subunit: OL234_05895; propanediol dehydratase medium subunit: OL234_05890; propanediol dehydratase small subunit: OL234_05885.
- Propanal => Propane-1-ol. Propane-1-ol + NAD+ <=> Propanal + NADH + H+ (R02377, EC 1.1.1.202). Catalysed by 1,3-propanediol dehydrogenase: OL234_05790; 1-propanol dehydrogenase: OL234_05825.
- Propanal => Propanoyl-CoA. Propanal + NAD+ + CoA <=> Propanoyl-CoA + NADH + H+ (R09097, EC 1.2.1.87). Catalysed by propionaldehyde dehydrogenase: OL234_05830.
